L-histidine biosynthesis in Leifsonia xyli subsp. xyli str. CTCB07

Class: Amino-acid biosynthesis. Proteins placed by automatic annotation (unreviewed entries).

Sub-pathway: L-histidine from 5-phospho-alpha-D-ribose 1-diphosphate
Step 1 of 9: ATP phosphoribosyltransferase (EC 2.4.2.17). Genes: hisG (Lxx11220, Q6AF74)
  1-(5-phospho-beta-D-ribosyl)-ATP + diphosphate = 5-phospho-alpha-D-ribose 1-diphosphate + ATP [RHEA:18473]
Step 7 of 9: histidinol-phosphate transaminase (EC 2.6.1.9). Genes: hisC1 (Lxx15860, Q6AE12)
  L-histidinol phosphate + 2-oxoglutarate = 3-(imidazol-4-yl)-2-oxopropyl phosphate + L-glutamate [RHEA:23744]
